Chromatin organisation > DNA methylation > RNA-directed DNA methylation (RdDM) pathway > RNA polymerase-V auxiliary factor (KTF1/SPT5L)
Arabidopsis thaliana, MapMan bin assignment (PLAZA 5.0)

Identifier: 12.5.1.5
Parent bin: Chromatin organisation > DNA methylation > RNA-directed DNA methylation (RdDM) pathway

Genes assigned to this bin (1):
- KTF1 (kow domain-containing transcription factor 1)
